Organism: Paraburkholderia megapolitana. Proteins placed by automatic annotation (unreviewed entries).

Sub-pathway: IMP from 5-formamido-1-(5-phospho-D-ribosyl)imidazole-4-carboxamide
Step 1 of 1: IMP cyclohydrolase (EC 3.5.4.10); phosphoribosylaminoimidazolecarboxamide formyltransferase (EC 2.1.2.3). Genes: purH (SAMN05192543_102368, A0A1I3G7V7)
  IMP + H2O = 5-formamido-1-(5-phospho-D-ribosyl)imidazole-4-carboxamide [RHEA:18445]
  (6R)-10-formyltetrahydrofolate + 5-amino-1-(5-phospho-beta-D-ribosyl)imidazole-4-carboxamide = 5-formamido-1-(5-phospho-D-ribosyl)imidazole-4-carboxamide + (6S)-5,6,7,8-tetrahydrofolate [RHEA:22192]

Sub-pathway: N(1)-(5-phospho-D-ribosyl)glycinamide from 5-phospho-alpha-D-ribose 1-diphosphate
Step 1 of 2: amidophosphoribosyltransferase (EC 2.4.2.14). Genes: purF (SAMN05192543_104510, A0A1I3LNX1)
  5-phospho-beta-D-ribosylamine + L-glutamate + diphosphate = 5-phospho-alpha-D-ribose 1-diphosphate + L-glutamine + H2O [RHEA:14905]
Step 2 of 2: phosphoribosylamine--glycine ligase (EC 6.3.4.13). Genes: purD (SAMN05192543_110107, A0A1I3TVY1)
  5-phospho-beta-D-ribosylamine + glycine + ATP = N(1)-(5-phospho-beta-D-ribosyl)glycinamide + ADP + phosphate + H(+) [RHEA:17453]

Sub-pathway: N(2)-formyl-N(1)-(5-phospho-D-ribosyl)glycinamide from N(1)-(5-phospho-D-ribosyl)glycinamide (10-formyl THF route)
Step 1 of 1: phosphoribosylglycinamide formyltransferase 1 (EC 2.1.2.2). Genes: purN (SAMN05192543_103324, A0A1I3ILY7)
  N(1)-(5-phospho-beta-D-ribosyl)glycinamide + (6R)-10-formyltetrahydrofolate = N(2)-formyl-N(1)-(5-phospho-beta-D-ribosyl)glycinamide + (6S)-5,6,7,8-tetrahydrofolate + H(+) [RHEA:15053]

Sub-pathway: N(2)-formyl-N(1)-(5-phospho-D-ribosyl)glycinamide from N(1)-(5-phospho-D-ribosyl)glycinamide (formate route)
Step 1 of 1: phosphoribosylglycinamide formyltransferase 2 (EC 6.3.1.21). Genes: purT (SAMN05192543_110133, A0A1I3TXK0)
  N(1)-(5-phospho-beta-D-ribosyl)glycinamide + formate + ATP = N(2)-formyl-N(1)-(5-phospho-beta-D-ribosyl)glycinamide + ADP + phosphate + H(+) [RHEA:24829]

Sub-pathway: 5-amino-1-(5-phospho-D-ribosyl)imidazole from N(2)-formyl-N(1)-(5-phospho-D-ribosyl)glycinamide
Step 1 of 2: phosphoribosylformylglycinamidine synthase (EC 6.3.5.3). Genes: purL (SAMN05192543_107326, A0A1I3RQ28)
  N(2)-formyl-N(1)-(5-phospho-beta-D-ribosyl)glycinamide + L-glutamine + ATP + H2O = 2-formamido-N(1)-(5-O-phospho-beta-D-ribosyl)acetamidine + L-glutamate + ADP + phosphate + H(+) [RHEA:17129]
Step 2 of 2: phosphoribosylformylglycinamidine cyclo-ligase (EC 6.3.3.1). Genes: purM (SAMN05192543_102434, A0A1I3GC78), SAMN05192543_11573 (A0A1I3W081)
  2-formamido-N(1)-(5-O-phospho-beta-D-ribosyl)acetamidine + ATP = 5-amino-1-(5-phospho-beta-D-ribosyl)imidazole + ADP + phosphate + H(+) [RHEA:23032]

Sub-pathway: 5-amino-1-(5-phospho-D-ribosyl)imidazole-4-carboxylate from 5-amino-1-(5-phospho-D-ribosyl)imidazole (N5-CAIR route)
Step 1 of 2: 5-(carboxyamino)imidazole ribonucleotide synthase (EC 6.3.4.18). Genes: purK (SAMN05192543_103202, A0A1I3IEI3)
  5-amino-1-(5-phospho-beta-D-ribosyl)imidazole + hydrogencarbonate + ATP = 5-carboxyamino-1-(5-phospho-D-ribosyl)imidazole + ADP + phosphate + 2 H(+) [RHEA:19317]
Step 2 of 2: 5-(carboxyamino)imidazole ribonucleotide mutase (EC 5.4.99.18). Genes: purE (SAMN05192543_103201, A0A1I3IEY0)
  5-carboxyamino-1-(5-phospho-D-ribosyl)imidazole + H(+) = 5-amino-1-(5-phospho-D-ribosyl)imidazole-4-carboxylate [RHEA:13193]

Sub-pathway: 5-amino-1-(5-phospho-D-ribosyl)imidazole-4-carboxamide from 5-amino-1-(5-phospho-D-ribosyl)imidazole-4-carboxylate
Step 1 of 2: phosphoribosylaminoimidazolesuccinocarboxamide synthase (EC 6.3.2.6). Genes: purC (SAMN05192543_103200, A0A1I3IEE2)
  5-amino-1-(5-phospho-D-ribosyl)imidazole-4-carboxylate + L-aspartate + ATP = (2S)-2-[5-amino-1-(5-phospho-beta-D-ribosyl)imidazole-4-carboxamido]succinate + ADP + phosphate + 2 H(+) [RHEA:22628]
Step 2 of 2: adenylosuccinate lyase (EC 4.3.2.2). Genes: SAMN05192543_102345 (A0A1I3G6J0)
  N(6)-(1,2-dicarboxyethyl)-AMP = fumarate + AMP [RHEA:16853]
  (2S)-2-[5-amino-1-(5-phospho-beta-D-ribosyl)imidazole-4-carboxamido]succinate = 5-amino-1-(5-phospho-beta-D-ribosyl)imidazole-4-carboxamide + fumarate [RHEA:23920]

Sub-pathway: formate from 10-formyl-5,6,7,8-tetrahydrofolate
Step 1 of 1: formyltetrahydrofolate deformylase (EC 3.5.1.10). Genes: purU (SAMN05192543_102276, A0A1I3G3C5), purU (SAMN05192543_102719, A0A1I3GW98), purU (SAMN05192543_109231, A0A1I3TD42)
  (6R)-10-formyltetrahydrofolate + H2O = (6S)-5,6,7,8-tetrahydrofolate + formate + H(+) [RHEA:19833]

Pathway: IMP biosynthesis via de novo pathway (purine metabolism) in Paraburkholderia megapolitana.
